# Pentose and glucuronate interconversions - Methanosarcina thermophila TM-1
KEGG pathway mthr00040
Organism: Methanosarcina thermophila TM-1 (Prokaryotes > Archaea > Methanobacteriota > Methanosarcina)
The steps and any description are KEGG's general ones. This genome's genes are matched to them by orthology.
Class: Metabolism > Carbohydrate metabolism

Reactions:
UDP-glucose <=> UDP-glucuronate. UDP-glucose + H2O + 2 NAD+ <=> UDP-glucuronate + 2 NADH + 2 H+ (R00286, EC 1.1.1.22). Catalysed by UDPglucose 6-dehydrogenase: MSTHT_1700.
D-Glucose 1-phosphate => UDP-glucose. UTP + D-Glucose 1-phosphate <=> Diphosphate + UDP-glucose (R00289, EC 2.7.7.9). Catalysed by UTP--glucose-1-phosphate uridylyltransferase: MSTHT_1699.
2,5-Dioxopentanoate => 2-Oxoglutarate. 2,5-Dioxopentanoate + NAD+ + H2O <=> 2-Oxoglutarate + NADH + H+ (R11768, EC 1.2.1.-). Catalysed by alpha-ketoglutaric semialdehyde dehydrogenase: MSTHT_0381.
4-Deoxy-L-threo-hex-4-enopyranuronate <=> 5-Dehydro-4-deoxy-D-glucuronate (R13196, EC 4.2.99.25). Catalysed by unsaturated pyranuronate lyase: MSTHT_0700.
D-Ribulose 1-phosphate <=> Glycerone phosphate + Glycolaldehyde (R12696, EC 4.1.2.17). Catalysed by L-fuculose-phosphate aldolase: MSTHT_2028.
